ecModel_batch (Yeast-Species-GEMs, ec_Komagataella_pastoris_GEM): Sulfur metabolism
Organism: Komagataella pastoris (genes given as their S. cerevisiae orthologs)
18 reactions and 15 genes.

reaction | equation | compartment | EC | gene rule | PMID
r_0223No1: ATP adenylyltransferase (No1) | ADP + GTP + H+ + 2.8935e-06 prot_P22108 -> P1-(5'-adenosyl),P4-(5'-guanosyl) tetraphosphate + phosphate | cytoplasm | - | APA2 | -
r_0224No1: ATP adenylyltransferase (No1) | GDP + GTP + H+ + 2.8935e-06 prot_P22108 -> P(1),P(4)-bis(5'-guanosyl) tetraphosphate + phosphate | cytoplasm | - | APA2 | -
r_0812No1: O-acetylhomoserine (thiol)-lyase (No1) | methanethiol + O-acetyl-L-homoserine + 1.2801e-07 prot_P06106 -> acetate + H+ + L-methionine | cytoplasm | - | MET17 | -
r_1025No1: sulfate adenylyltransferase (No1) | ATP + H+ + sulphate + 7.716e-06 prot_P08536 -> 5'-adenylyl sulfate + diphosphate | cytoplasm | - | MET3 | -
r_0154No1: adenylyl-sulfate kinase (No1) | 5'-adenylyl sulfate + ATP + 6.3131e-05 prot_Q02196 -> 3'-phospho-5'-adenylyl sulfate + ADP + H+ | cytoplasm | - | MET14 | -
r_0883No1: phosphoadenylyl-sulfate reductase (thioredoxin) (No1) | 3'-phospho-5'-adenylyl sulfate + TRX1 + 7.9365e-05 prot_P22803 + 7.9365e-05 prot_P18408 -> adenosine 3',5'-bismonophosphate + 2 H+ + sulphite + TRX1 disulphide | cytoplasm | - | TRX2 and MET16 | -
r_0032No1: 3',5'-bisphosphate nucleotidase (No1) | adenosine 3',5'-bismonophosphate + H2O + 1.2626e-05 prot_P32179 -> AMP + phosphate | cytoplasm | - | MET22 | -
r_1027No1: sulfite reductase (NADPH2) (No1) | 5 H+ + 3 NADPH + sulphite + 1.7806e-06 prot_P39692 + 1.7806e-06 prot_P47169 -> 3 H2O + hydrogen sulfide + 3 NADP(+) | cytoplasm | - | MET10 and MET5 | -
r_0312No1: cysteine synthase (No1) | hydrogen sulfide + O-acetyl-L-serine + 1.1973e-06 prot_P06106 -> acetate + H+ + L-cysteine | cytoplasm | - | MET17 | -
r_0311No1: cystathionine gamma-synthase (No1) | L-cysteine + O-acetyl-L-homoserine + 2.2957e-06 prot_Q04533 -> acetate + H+ + L-cystathionine | cytoplasm | - | YML082W | -
r_0813No1: O-acetylhomoserine (thiol)-lyase (No1) | hydrogen sulfide + O-acetyl-L-homoserine + 2.3148e-05 prot_P06106 -> acetate + H+ + L-homocysteine | cytoplasm | - | MET17 | -
r_1026No1: sulfate adenylyltransferase (ADP) (No1) | ADP + H+ + sulphate + 2.8935e-06 prot_P22108 -> 5'-adenylyl sulfate + phosphate | cytoplasm | - | APA2 | -
arm_r_0001: (R)-lactate:ferricytochrome-c 2-oxidoreductase (arm) | (R)-lactate [cytoplasm] + 2 ferricytochrome c [mitochondrion] -> pmet_r_0001 [cytoplasm] | several | - | (DLD1 and CYC7) or (CYC7 and DLD2) | -
r_0001No1: (R)-lactate:ferricytochrome-c 2-oxidoreductase (No1) | pmet_r_0001 [cytoplasm] + 1.8519e-07 prot_P00045 [cytoplasm] + 1.8519e-07 prot_P32891 [cytoplasm] -> 2 ferrocytochrome c [mitochondrion] + pyruvate [cytoplasm] | several | - | DLD1 and CYC7 | -
r_0437No1: ferrocytochrome-c:hydrogen-peroxide oxidoreductase (No1) | 2 ferrocytochrome c [mitochondrion] + hydrogen peroxide [mitochondrion] + 2.7778e-07 prot_P00045 [cytoplasm] + 2.7778e-07 prot_P00431 [cytoplasm] -> 2 ferricytochrome c [mitochondrion] + 2 H2O [mitochondrion] | several | - | CYC7 and CCP1 | -
r_0002No1: (R)-lactate:ferricytochrome-c 2-oxidoreductase (No1) | (R)-lactate [mitochondrion] + 2 ferricytochrome c [mitochondrion] + 1.8519e-07 prot_P00045 [cytoplasm] + 1.8519e-07 prot_P46681 [cytoplasm] -> 2 ferrocytochrome c [mitochondrion] + pyruvate [mitochondrion] | several | - | DLD2 and CYC7 | -
r_0004No1: (S)-lactate:ferricytochrome-c 2-oxidoreductase (No1) | (S)-lactate [cytoplasm] + 2 ferricytochrome c [mitochondrion] + 7.4671e-07 prot_P00045 [cytoplasm] + 7.4671e-07 prot_P00175 [cytoplasm] -> 2 ferrocytochrome c [mitochondrion] + pyruvate [cytoplasm] | several | - | CYC7 and CYB2 | -
r_0001No2: (R)-lactate:ferricytochrome-c 2-oxidoreductase (No2) | pmet_r_0001 [cytoplasm] + 1.8519e-07 prot_P00045 [cytoplasm] + 1.8519e-07 prot_P46681 [cytoplasm] -> 2 ferrocytochrome c [mitochondrion] + pyruvate [cytoplasm] | several | - | CYC7 and DLD2 | -